Solute transport > carrier-mediated transport > DMT superfamily > NST-TPT group > nucleotide sugar transporter (CSTLP)
Glycine max, MapMan bin assignment (MapMan store resource 533)

Identifier: 24.2.1.1.7
Parent bin: Solute transport > carrier-mediated transport > DMT superfamily > NST-TPT group

Genes assigned to this bin (4):
LOC100776520, LOC100787400, LOC100808834, LOC100812860
